KDO(2)-lipid A biosynthesis in Halorhodospira halochloris

Class: Glycolipid biosynthesis. Proteins placed by automatic annotation (unreviewed entries).

Sub-pathway: KDO(2)-lipid A from CMP-3-deoxy-D-manno-octulosonate and lipid IV(A)
Step 3 of 4: Kdo2-lipid IVA acyltransferase (EC 2.3.1.241). Genes: lpxL (HH1059_01450, A0A0X8X745)
  an alpha-Kdo-(2->4)-alpha-Kdo-(2->6)-lipid IVA + a fatty acyl-[ACP] = an alpha-Kdo-(2->4)-alpha-Kdo-(2->6)-(acyl)-lipid IVA + holo-[ACP] [RHEA:69396]

Not placed at a step:
Other members. Genes: acpP (HH1059_12980, A0A0X8X9L7)
